RNA processing > messenger ribonucleoparticle (mRNP) export > TREX/THO mRNP trafficking complex > mRNA export adaptor activities > mRNA-binding adaptor (ALY/Tho4)
Oryza sativa ssp. japonica, MapMan bin assignment (PLAZA 5.0)

Identifier: 16.10.1.2.1
Parent bin: RNA processing > messenger ribonucleoparticle (mRNP) export > TREX/THO mRNP trafficking complex > mRNA export adaptor activities

Genes assigned to this bin (5):
- LOC4332426 (THO complex subunit 4A)
- LOC4342793 (THO complex subunit 4A)
- LOC4345621 (THO complex subunit 4D)
- LOC4349526 (THO complex subunit 4A)
- LOC4351236 (THO complex subunit 4A)
